Polyprenyl Metabolism in Mycobacterium asiaticum DSM 44297
Subsystem of EMBL GEMs Mycobacterium asiaticum DSM 44297, a genome-scale metabolic model of Mycobacterium asiaticum DSM 44297. It holds 4 reactions and 1 gene.
The model file names no subsystems; reactions are grouped by the subsystem or pathway that their identifiers have in BiGG, VMH, KEGG or MetaCyc, so a group may be only a fragment of its pathway.

1. DCPDPS
   Farnesyl diphosphate + 7 Isopentenyl diphosphate => 7 Diphosphate + (E,E,E,E,E,E,E,Z,Z) Decaprenyl diphosphate  (cytosol)

2. UDPDPS2
   Isopentenyl diphosphate + (E,E,E,E,E,E,E,Z,Z) Decaprenyl diphosphate => Diphosphate + Undecaprenyl diphosphate  (cytosol)
   Genes: BST16_RS21880

3. Decaprenyl synthase (DPPS), EC 2.5.1.91
   Farnesyl diphosphate + 7 Isopentenyl diphosphate => 7 Diphosphate + All trans Decaprenyl diphosphate  (cytosol)

4. Undecaprenyl-diphosphate synthase (UDPDPS)
   Isopentenyl diphosphate + All trans Decaprenyl diphosphate => Diphosphate + Undecaprenyl diphosphate  (cytosol)
   Genes: BST16_RS21880